Organism: Streptomyces natalensis ATCC 27448. Proteins placed by automatic annotation (unreviewed entries).

Sub-pathway: NH(3) and pyruvate from L-alanine
Step 1 of 1: alanine dehydrogenase (EC 1.4.1.1). Genes: SNA_12565 (A0A0D7CPN5)
  L-alanine + NAD(+) + H2O = pyruvate + NH4(+) + NADH + H(+) [RHEA:18405]

Pathway: L-alanine degradation via dehydrogenase pathway (amino-acid degradation) in Streptomyces natalensis ATCC 27448.
